Organism: Martinezella jaguaris. Proteins placed by automatic annotation (unreviewed entries).

Sub-pathway: acetyl-CoA from acetate
Step 1 of 2: acetate kinase (EC 2.7.2.1). Genes: ackA (CCGE525_15325, A0A387FSN4), ackA (CCGE525_22225, A0A387FT57)
  acetate + ATP = acetyl phosphate + ADP [RHEA:11352]

Pathway: acetyl-CoA biosynthesis (metabolic intermediate biosynthesis) in Martinezella jaguaris.
